L-histidine biosynthesis in Parvibaculum lavamentivorans DS-1

Class: Amino-acid biosynthesis. Proteins placed by automatic annotation (unreviewed entries).

Sub-pathway: L-histidine from 5-phospho-alpha-D-ribose 1-diphosphate
Step 1 of 9: ATP phosphoribosyltransferase (EC 2.4.2.17). Genes: Plav_0600 (A7HQP0)
  1-(5-phospho-beta-D-ribosyl)-ATP + diphosphate = 5-phospho-alpha-D-ribose 1-diphosphate + ATP [RHEA:18473]
Step 3 of 9: phosphoribosyl-AMP cyclohydrolase (EC 3.5.4.19); phosphoribosyl-ATP diphosphatase (EC 3.6.1.31). Genes: hisI (Plav_2663, A7HWI8)
  1-(5-phospho-beta-D-ribosyl)-5'-AMP + H2O = 1-(5-phospho-beta-D-ribosyl)-5-[(5-phospho-beta-D-ribosylamino)methylideneamino]imidazole-4-carboxamide [RHEA:20049]
  1-(5-phospho-beta-D-ribosyl)-ATP + H2O = 1-(5-phospho-beta-D-ribosyl)-5'-AMP + diphosphate + H(+) [RHEA:22828]
Step 5 of 9: imidazole glycerol-phosphate synthase (EC 4.3.2.10); glutaminase (EC 3.5.1.2). Genes: hisH (Plav_1235, A7HSH2)
  5-[(5-phospho-1-deoxy-D-ribulos-1-ylimino)methylamino]-1-(5-phospho-beta-D-ribosyl)imidazole-4-carboxamide + L-glutamine = D-erythro-1-(imidazol-4-yl)glycerol 3-phosphate + 5-amino-1-(5-phospho-beta-D-ribosyl)imidazole-4-carboxamide + L-glutamate + H(+) [RHEA:24793]
  L-glutamine + H2O = L-glutamate + NH4(+) [RHEA:15889]
Step 7 of 9: histidinol-phosphate transaminase (EC 2.6.1.9). Genes: hisC (Plav_1583, A7HTG9)
  L-histidinol phosphate + 2-oxoglutarate = 3-(imidazol-4-yl)-2-oxopropyl phosphate + L-glutamate [RHEA:23744]
Step 8 of 9: histidinol-phosphatase (EC 3.1.3.15). Genes: Plav_1982 (A7HUL3)
  L-histidinol phosphate + H2O = L-histidinol + phosphate [RHEA:14465]
Step 9 of 9: histidinol dehydrogenase (EC 1.1.1.23). Genes: hisD (Plav_0521, A7HQG1)
  L-histidinol + 2 NAD(+) + H2O = L-histidine + 2 NADH + 3 H(+) [RHEA:20641]
